Urea degradation in Bilophila wadsworthia 3_1_6

Class: Nitrogen metabolism. Proteins placed by automatic annotation (unreviewed entries).

Sub-pathway: CO(2) and NH(3) from urea (urease route)
Step 1 of 1: urease (EC 3.5.1.5). Genes: ureB (HMPREF0179_01684, E5Y671), ureC (HMPREF0179_01685, E5Y672)
  urea + 2 H2O + H(+) = hydrogencarbonate + 2 NH4(+) [RHEA:20557]
